L-fucose degradation in Dolosigranulum pigrum ATCC 51524

Class: Carbohydrate degradation. Proteins placed by automatic annotation (unreviewed entries).

Sub-pathway: L-lactaldehyde and glycerone phosphate from L-fucose
Step 1 of 3: L-fucose isomerase (EC 5.3.1.25). Genes: fucI (HMPREF9703_01669, H3NGE4)
  L-fucose = L-fuculose [RHEA:17233]
